EMBL GEMs Pseudoalteromonas ulvae TC14: Arginine and proline metabolism
Organism: Pseudoalteromonas ulvae TC14
40 reactions and 45 genes.
The model file names no subsystems; reactions are grouped by the subsystem or pathway that their identifiers have in BiGG, VMH, KEGG or MetaCyc, so a group may be only a fragment of its pathway.

- 4-Aminobutanoate + 2-Oxoglutarate -> L-Glutamate + Succinic semialdehyde in the cytosol. 4-aminobutyrate transaminase (EC 2.6.1.19), encoded by WP_086743880.1.
- Acetyl-CoA + L-Glutamate -> N-Acetyl-L-glutamate + CoA + H+ in the cytosol. N-acetylglutamate synthase (EC 2.3.1.1), encoded by WP_086745741.1.
- N-Acetyl-L-glutamate + ATP -> N-Acetyl-L-glutamyl 5-phosphate + ADP in the cytosol. Acetylglutamate kinase (EC 2.7.2.8), encoded by WP_086744282.1.
- N-Acetyl-L-glutamate 5-semialdehyde + NADP+ + Phosphate <-> N-Acetyl-L-glutamyl 5-phosphate + H+ + NADPH in the cytosol. N-acetyl-g-glutamyl-phosphate reductase (EC 1.2.1.38), encoded by WP_086744281.1.
- N2-Acetyl-L-ornithine + 2-Oxoglutarate <-> N-Acetyl-L-glutamate 5-semialdehyde + L-Glutamate in the cytosol. Acetylornithine transaminase (EC 2.6.1.11), encoded by WP_086743483.1 or WP_086744738.1.
- N-Acetyl-L-glutamate 5-semialdehyde + H2O -> Acetate + L-Glutamate 5-semialdehyde in the cytosol. N-acetylornithine deacetylase, encoded by WP_086744280.1.
- L-Glutamate 5-semialdehyde -> 1-Pyrroline-5-carboxylate + H+ + H2O in the cytosol. L-glutamate 5-semialdehyde dehydratase (spontaneous), spontaneous (no gene).
- 1-Pyrroline-5-carboxylate + 2 H2O + NAD+ -> L-Glutamate + H+ + NADH in the cytosol. 1-pyrroline-5-carboxylate dehydrogenase (EC 1.5.1.12), encoded by WP_086744338.1.
- ATP + L-Glutamate -> ADP + L-Glutamate 5-phosphate in the cytosol. Glutamate 5-kinase (EC 2.7.2.11), encoded by WP_086744374.1 or WP_086745430.1.
- L-Glutamate 5-phosphate + H+ + NADPH -> L-Glutamate 5-semialdehyde + NADP+ + Phosphate in the cytosol. Glutamate-5-semialdehyde dehydrogenase (EC 1.2.1.41), encoded by WP_086744375.1 or WP_086745429.1.
- 1-Pyrroline-5-carboxylate + 2 H+ + NADPH -> NADP+ + L-Proline in the cytosol. Pyrroline-5-carboxylate reductase (EC 1.5.1.2), encoded by WP_086742442.1.
- FAD + L-Proline -> 1-Pyrroline-5-carboxylate + FADH2 + H+ in the cytosol. Proline dehydrogenase (EC 1.5.99.8), encoded by WP_086744338.1.
- H2O + NAD+ + Succinic semialdehyde -> 2 H+ + NADH + Succinate in the cytosol. Succinate-semialdehyde dehydrogenase (NAD) (EC 1.2.1.24), encoded by WP_086744599.1.
- H2O + NADP+ + Succinic semialdehyde -> 2 H+ + NADPH + Succinate in the cytosol. Succinate-semialdehyde dehydrogenase (NADP) (EC 1.2.1.79), encoded by WP_086744599.1.
- N2-Acetyl-L-ornithine + H2O -> Acetate + Ornithine in the cytosol. Acetylornithine deacetylase (EC 3.5.1.16), encoded by WP_086744280.1.
- Carbamoyl phosphate + Ornithine <-> L-Citrulline + H+ + Phosphate in the cytosol. Ornithine carbamoyltransferase (EC 2.1.3.3), encoded by WP_086744283.1.
- L-Aspartate + ATP + L-Citrulline -> AMP + N(omega)-(L-Arginino)succinate + H+ + Diphosphate in the cytosol. Argininosuccinate synthase (EC 6.3.4.5), encoded by WP_086744284.1 or WP_086744285.1.
- N(omega)-(L-Arginino)succinate <-> L-Arginine + Fumarate in the cytosol. Argininosuccinate lyase (EC 4.3.2.1), encoded by WP_086744285.1.
- L-Arginine + H+ -> Agmatine + CO2 in the cytosol. Arginine decarboxylase (EC 4.1.1.19), encoded by WP_086742968.1 or WP_086743401.1 or WP_086745932.1.
- Agmatine + H2O -> Putrescine + Urea in the cytosol. Agmatinase (EC 3.5.3.11), encoded by WP_086743402.1 or WP_086743541.1.
- 2-Oxoglutarate + Putrescine -> 4-Aminobutanal + L-Glutamate in the cytosol. Putrescine Transaminase (EC 2.6.1.82), no gene assigned.
- S-Adenosylmethioninamine + Putrescine -> 5-Methylthioadenosine + H+ + Spermidine in the cytosol. Spermidine synthase (EC 2.5.1.16), encoded by WP_086744763.1 or WP_086745931.1.
- 5-Methylthioadenosine + H2O -> 5-Methylthio-D-ribose + Adenine in the cytosol. Methylthioadenosine nucleosidase (EC 3.2.2.9), encoded by WP_086742598.1.
- 5-Methylthio-D-ribose + ATP -> ADP + H+ + 5-Methylthio-5-deoxy-D-ribose 1-phosphate in the cytosol. 5-methylthioribose kinase (EC 2.7.1.100), encoded by WP_086746025.1.
- 5-Methylthio-5-deoxy-D-ribose 1-phosphate <-> 5-Methylthio-5-deoxy-D-ribulose 1-phosphate in the cytosol. 5-methylthioribose-1-phosphate isomerase (EC 5.3.1.23), encoded by WP_086746024.1.
- 5-Methylthio-5-deoxy-D-ribulose 1-phosphate -> H2O + 2,3-diketo-5-methylthio-1-phosphopentane in the cytosol. 5-Methylthio-5-deoxy-D-ribulose 1-phosphate dehydratase (EC 4.2.1.109), encoded by WP_086746018.1.
- H2O + O2 + 2,3-diketo-5-methylthio-1-phosphopentane -> Formate + 2 H+ + Phosphate + 2-keto-4-methylthiobutyrate in the cytosol. 2,3-diketo-5-methylthio-1-phosphopentane degradation reaction, no gene assigned.
- ATP + Reduced glutathione + Spermidine -> ADP + Glutathionylspermidine + H+ + Phosphate in the cytosol. Glutathionylspermidine synthetase (EC 6.3.1.8, 6.3.1.9), encoded by WP_086745733.1.
- Glutathionylspermidine + H2O -> Reduced glutathione + Spermidine in the cytosol. Glutathionylspermidine amidase (EC 3.5.1.-, 3.5.1.78), encoded by WP_086745733.1.
- L-Arginine + Succinyl-CoA -> CoA + H+ + N2-Succinyl-L-arginine in the cytosol. Arginine succinyltransferase (EC 2.3.1.109), encoded by WP_086744737.1.
- 2 H+ + 2 H2O + N2-Succinyl-L-arginine -> CO2 + 2 Ammonium + N2-Succinyl-L-ornithine in the cytosol. Succinylarginine dihydrolase (EC 3.5.3.23), encoded by WP_086743030.1 or WP_086743483.1.
- 2-Oxoglutarate + N2-Succinyl-L-ornithine -> L-Glutamate + N2-Succinyl-L-glutamate 5-semialdehyde in the cytosol. Succinylornithine transaminase (EC 2.6.1.81), encoded by WP_086743483.1 or WP_086744738.1.
- H2O + NAD+ + N2-Succinyl-L-glutamate 5-semialdehyde -> 2 H+ + NADH + N2-Succinyl-L-glutamate in the cytosol. Succinylglutamic semialdehyde dehydrogenase (EC 1.2.1.71), encoded by WP_086743485.1 or WP_086744736.1.
- H2O + N2-Succinyl-L-glutamate -> L-Glutamate + Succinate in the cytosol. Succinylglutamate desuccinylase (EC 3.5.1.96), encoded by WP_086744979.1.
- Ornithine -> Ammonium + L-Proline in the cytosol. Ornithine cyclodeaminase (EC 4.3.1.12), encoded by WP_086744825.1.
- H+ + Ornithine -> CO2 + Putrescine in the cytosol. Ornithine Decarboxylase (EC 4.1.1.17), encoded by WP_086742968.1 or WP_086743515.1 or WP_086745235.1.
- S-Adenosyl-L-methionine + H+ -> S-Adenosylmethioninamine + CO2 in the cytosol. Adenosylmethionine decarboxylase (EC 4.1.1.50), encoded by WP_086744733.1.
- H2O + L-Prolinylglycine -> Glycine + L-Proline in the cytosol. Aminopeptidase (pro-gly), encoded by WP_086742472.1 or WP_086742853.1 or WP_086744361.1 or WP_086744940.1.
- L-Arginine + H+ -> Agmatine + CO2 in the periplasm. Arginine decarboxylase (EC 4.1.1.19), encoded by WP_086743401.1.
- 2 ATP + L-Glutamine + H2O + Bicarbonate -> 2 ADP + Carbamoyl phosphate + L-Glutamate + 2 H+ + Phosphate in the cytosol. Carbamoyl-phosphate synthase (glutamine-hydrolysing) (EC 6.3.5.5), encoded by WP_086742537.1 or WP_086743630.1 or WP_086743631.1 or (WP_086743630.1 and WP_086743631.1).